Pathway: Gastric acid secretion - Sorex fumeus (smoky shrew)
KEGG pathway sfum04971
Organism: Sorex fumeus (smoky shrew) (Eukaryotes > Animals > Mammals > Eulipotyphla)
The steps and any description are KEGG's general ones. This genome's genes are matched to them by orthology.
Class: Organismal Systems > Digestive system

Interactions and regulation (reference wiring, genes placed by orthology)
* Acetylcholine activates CHRM3.
* CHRM3 activates 130027969 [GNAQ].
* 130027969 [GNAQ] activates PLCB1 group (PLCB1, PLCB4, PLCB3, PLCB2).
* PLCB1 group activates D-myo-Inositol 1,4,5-trisphosphate.
* D-myo-Inositol 1,4,5-trisphosphate activates ITPR1/ITPR2/ITPR3.
* Diacylglycerol activates PLCB1 group and PRKCA/PRKCB/PRKCG.
* PRKCA/PRKCB/PRKCG activates EZR by phosphorylation.
* EZR binds ACTG1/ACTB/130037343 [ACTB_G1].
* GAST activates CCKBR.
* CCKBR activates 130027969 [GNAQ].
* Calcium cation activates CALM2 group (CALM2, CALML4, CALM1, CALM3, 130020648 [CALM], 130024040 [CALM], 130024076 [CALM]).
* CALM2 group activates CAMK2B group (CAMK2B, CAMK2G, CAMK2D, CAMK2A) and MYLK group (MYLK, MYLK3, 130017084 [MYLK], 130017169 [MYLK], 130017770 [MYLK], 130030305 [MYLK]).
* SST activates SSTR2.
* SSTR2 activates GNAI1/GNAI2/GNAI3.
* GNAI1/GNAI2/GNAI3 inhibits ADCY2 group (ADCY2, ADCY3, ADCY4, ADCY5, ADCY6, ADCY7, ADCY8, ADCY9, 130017598 [ADCY1]).
* ADCY2 group activates 3',5'-Cyclic AMP.
* 3',5'-Cyclic AMP activates PRKACA/PRKACB.
* 3',5'-Cyclic AMP indirectly activates KCNE2/KCNQ1 and KCNJ1 group (KCNJ1, KCNJ2, KCNJ10, KCNJ16).
* PRKACA/PRKACB activates EZR by phosphorylation.
* Histamine activates HRH2.
* HRH2 activates 130017394 [GNAS]/130017428 [GNAS].
* 130017394 [GNAS]/130017428 [GNAS] activates ADCY2 group.

Genes
* 130017084: myosin light chain kinase family member 4-like [K00907; EC 2.7.11.18]
* 130017169: myosin light chain kinase 2, skeletal\/cardiac muscle-like [K00907; EC 2.7.11.18]
* 130017770: myosin light chain kinase 3-like [K00907; EC 2.7.11.18]
* 130030305: myosin light chain kinase 2, skeletal\/cardiac muscle-like [K00907; EC 2.7.11.18]
* MYLK (130035718): (RefSeq) LOW QUALITY PROTEIN: myosin light chain kinase, smooth muscle [K00907; EC 2.7.11.18]
* MYLK3 (130044350): (RefSeq) myosin light chain kinase 3 isoform X1 [K00907; EC 2.7.11.18]
* 130018936: sodium\/potassium-transporting ATPase subunit alpha-2 [K01539; EC 7.2.2.13]
* ATP1A3 (130044157): (RefSeq) sodium\/potassium-transporting ATPase subunit alpha-3 [K01539; EC 7.2.2.13]
* 130045044: sodium\/potassium-transporting ATPase subunit alpha-2 [K01539; EC 7.2.2.13]
* 130045045: sodium\/potassium-transporting ATPase subunit alpha-2-like [K01539; EC 7.2.2.13]
* ATP1A1 (130046143): (RefSeq) sodium\/potassium-transporting ATPase subunit alpha-1 [K01539; EC 7.2.2.13]
* ATP1B1 (130017801): sodium/potassium-transporting ATPase subunit beta [K01540]
* ATP1B2 (130024226): sodium/potassium-transporting ATPase subunit beta [K01540]
* ATP1B3 (130030032): sodium/potassium-transporting ATPase subunit beta [K01540]
* ATP1B4 (130034229): sodium/potassium-transporting ATPase subunit beta [K01540]
* ATP4A (130043943): (RefSeq) potassium-transporting ATPase alpha chain 1 [K01542; EC 7.2.2.19]
* ATP4B (130037417): (RefSeq) potassium-transporting ATPase subunit beta [K01543; EC 7.2.2.19]
* 130020648: calmodulin-alpha-like [K02183]
* 130024040: calmodulin-like protein 3 [K02183]
* 130024076: calmodulin-like [K02183]
* CALM2 (130026327): calmodulin-2 [K02183]
* CALML4 (130035875): calmodulin-like protein 4 [K02183]
* CALM1 (130042005): calmodulin-1 [K02183]
* CALM3 (130044366): calmodulin-3 [K02183]
* PRKCA (130035553): (RefSeq) protein kinase C alpha type [K02677; EC 2.7.11.13]
* CHRM3 (130022909): muscarinic acetylcholine receptor M3 [K04131]
* HRH2 (130022300): histamine receptor H2 [K04150]
* CCKBR (130025074): cholecystokinin B receptor [K04195]
* SSTR2 (130045279): somatostatin receptor 2 [K04218]
* PRKACA (130028691): cAMP-dependent protein kinase catalytic subunit alpha [K04345; EC 2.7.11.11]
* PRKACB (130032069): cAMP-dependent protein kinase catalytic subunit beta isoform X1 [K04345; EC 2.7.11.11]
* CAMK2B (130022684): (RefSeq) calcium\/calmodulin-dependent protein kinase type II subunit beta isoform X1 [K04515; EC 2.7.11.17]
* CAMK2G (130022697): (RefSeq) calcium\/calmodulin-dependent protein kinase type II subunit gamma isoform X1 [K04515; EC 2.7.11.17]
* CAMK2D (130025960): (RefSeq) calcium\/calmodulin-dependent protein kinase type II subunit delta isoform X1 [K04515; EC 2.7.11.17]
* CAMK2A (130032947): (RefSeq) calcium\/calmodulin-dependent protein kinase type II subunit alpha isoform X1 [K04515; EC 2.7.11.17]
* GNAI1 (130027449): guanine nucleotide-binding protein G(i) subunit alpha-1 [K04630]
* GNAI2 (130037632): guanine nucleotide-binding protein G(i) subunit alpha-2 [K04630]
* GNAI3 (130046184): guanine nucleotide-binding protein G(i) subunit alpha-3 [K04630]
* 130017394: guanine nucleotide-binding protein G(s) subunit alpha isoform X1 [K04632]
* 130017428: neuroendocrine secretory protein 55-like [K04632]
* 130027969: guanine nucleotide-binding protein G(q) subunit alpha [K04634]
* KCNE2 (130018628): potassium voltage-gated channel Isk-related subfamily E member 2 [K04896]
* KCNK2 (130020046): potassium channel subfamily K member 2 [K04913]
* KCNK10 (130041604): potassium channel subfamily K member 10 [K04920]
* KCNQ1 (130039718): potassium voltage-gated channel KQT-like subfamily member 1 [K04926]
* ITPR1 (130037731): inositol 1,4,5-triphosphate receptor type 1 [K04958]
* ITPR2 (130042468): inositol 1,4,5-triphosphate receptor type 2 [K04959]
* ITPR3 (130040240): inositol 1,4,5-triphosphate receptor type 3 [K04960]
* KCNJ1 (130016951): potassium inwardly-rectifying channel subfamily J member 1 [K04995]
* KCNJ2 (130035504): potassium inwardly-rectifying channel subfamily J member 2 [K04996]
* KCNJ10 (130018935): potassium inwardly-rectifying channel subfamily J member 10 [K05003]
* KCNJ16 (130035607): potassium inwardly-rectifying channel subfamily J member 16 [K05009]
* CFTR (130027753): (RefSeq) cystic fibrosis transmembrane conductance regulator [K05031; EC 5.6.1.6]
* SST (130030552): somatostatin [K05237]
* ACTG1 (130024947): actin beta/gamma 1 [K05692]
* ACTB (130036662): actin beta/gamma 1 [K05692]
* 130037343: actin beta/gamma 1 [K05692]
* SLC9A1 (130031369): solute carrier family 9 (sodium/hydrogen exchanger), member 1 [K05742]
* PLCB1 (130030026): (RefSeq) 1-phosphatidylinositol 4,5-bisphosphate phosphodiesterase beta-1 isoform X1 [K05858; EC 3.1.4.11]
* PLCB4 (130030099): (RefSeq) 1-phosphatidylinositol 4,5-bisphosphate phosphodiesterase beta-4 isoform X1 [K05858; EC 3.1.4.11]
* PLCB3 (130039789): (RefSeq) 1-phosphatidylinositol 4,5-bisphosphate phosphodiesterase beta-3 [K05858; EC 3.1.4.11]
* PLCB2 (130041441): (RefSeq) 1-phosphatidylinositol 4,5-bisphosphate phosphodiesterase beta-2 [K05858; EC 3.1.4.11]
* EZR (130034423): ezrin [K08007]
* 130017598: adenylate cyclase type 1 [K08041; EC 4.6.1.1]
* ADCY2 (130018356): (RefSeq) adenylate cyclase type 2 [K08042; EC 4.6.1.1]
* ADCY3 (130031339): (RefSeq) adenylate cyclase type 3 [K08043; EC 4.6.1.1]
* ADCY4 (130041522): (RefSeq) adenylate cyclase type 4 [K08044; EC 4.6.1.1]
* ADCY5 (130034999): adenylate cyclase type 5 [K08045; EC 4.6.1.1]
* ADCY6 (130029208): (RefSeq) adenylate cyclase type 6 isoform X1 [K08046; EC 4.6.1.1]
* ADCY7 (130043807): (RefSeq) adenylate cyclase type 7 isoform X1 [K08047; EC 4.6.1.1]
* ADCY8 (130037605): (RefSeq) adenylate cyclase type 8 isoform X1 [K08048; EC 4.6.1.1]
* ADCY9 (130042783): (RefSeq) adenylate cyclase type 9 [K08049; EC 4.6.1.1]
* GAST (130036213): gastrin [K13768]
* SLC4A2 (130042661): solute carrier family 4 (anion exchanger), member 2 [K13855]
* SLC9A4 (130035778): solute carrier family 9 (sodium/hydrogen exchanger), member 4 [K13961]
* SLC26A7 (130020659): solute carrier family 26 (anion exchange transporter), member 7 [K13962]
* CA2 (130044101): (RefSeq) carbonic anhydrase 2 [K18245; EC 4.2.1.1]
* PRKCB (130045897): (RefSeq) protein kinase C beta type isoform X1 [K19662; EC 2.7.11.13]
* PRKCG (130043464): (RefSeq) protein kinase C gamma type [K19663; EC 2.7.11.13]
